Organism: Egibacter rhizosphaerae. Proteins placed by automatic annotation (unreviewed entries).

Sub-pathway: 1,4-dihydroxy-2-naphthoate from chorismate
Step 2 of 7: 2-succinyl-5-enolpyruvyl-6-hydroxy-3-cyclohexene-1-carboxylic-acid synthase (EC 2.2.1.9). Genes: menD (ER308_12770, A0A411YGT0)
  isochorismate + 2-oxoglutarate + H(+) = 5-enolpyruvoyl-6-hydroxy-2-succinyl-cyclohex-3-ene-1-carboxylate + CO2 [RHEA:25593]
Step 4 of 7: o-succinylbenzoate synthase (EC 4.2.1.113). Genes: menC (ER308_12765, A0A411YGI4)
  (1R,6R)-6-hydroxy-2-succinyl-cyclohexa-2,4-diene-1-carboxylate = 2-succinylbenzoate + H2O [RHEA:10196]
Step 6 of 7: 1,4-dihydroxy-2-naphthoyl-CoA synthase (EC 4.1.3.36). Genes: menB (ER308_09280, A0A411YEV7)
  2-succinylbenzoyl-CoA + H(+) = 1,4-dihydroxy-2-naphthoyl-CoA + H2O [RHEA:26562]

Pathway: 1,4-dihydroxy-2-naphthoate biosynthesis (quinol/quinone metabolism) in Egibacter rhizosphaerae.
